Chromatin organisation > post-translational histone modification > histone deacetylation > HD1 histone deacetylase family > class-I histone deacetylase activities > SNL-HDA19 histone deacetylase complex > associated component SAP18
Pisum sativum, MapMan bin assignment (PLAZA 5.0)

Identifier: 12.3.2.1.1.2.3
Parent bin: Chromatin organisation > post-translational histone modification > histone deacetylation > HD1 histone deacetylase family > class-I histone deacetylase activities > SNL-HDA19 histone deacetylase complex

Genes assigned to this bin (1):
- Psat4g150640
